Folate biosynthesis in Frateuria aurantia DSM 6220

Genome GCF_000242255.2 (Gammaproteobacteria); 7 of 9 orthologous groups present.

- FolE, GTP cyclohydrolase I (COG0302; EC 3.5.4.16): FRAAU_RS14695 (WP_014404306.1, 200 aa)
- FolE2, GTP cyclohydrolase II (COG1469; EC 3.5.4.16): FRAAU_RS08690 (WP_014403169.1, 313 aa), FRAAU_RS09600 (WP_014403333.1, 309 aa)
- FolB, Dihydroneopterin aldolase (COG1539; EC 4.1.2.25): FRAAU_RS13500 (WP_014404073.1, 119 aa)
- FolK, 7,8-dihydro-6-hydroxymethylpterin-pyrophosphokinase (COG0801; EC 2.7.6.3): FRAAU_RS12605 (WP_014403897.1, 165 aa), FRAAU_RS13490 (WP_014404071.1, 163 aa)
- FolP, Dihydropteroate synthase (COG0294; EC 2.5.1.15): FRAAU_RS09870 (WP_052317993.1, 294 aa)
- FolC, Folylpolyglutamate synthase/Dihydrofolate synthase (COG0285; EC 6.3.2.12;EC 6.3.2.17): FRAAU_RS10755 (WP_014403557.1, 433 aa)
- FolA, Dihydrofolate reductase (COG0262; EC 1.5.1.3): FRAAU_RS07640 (WP_014402967.1, 173 aa)
Not found in this genome: NIF3 (COG0327), PhoA (COG1785)
